Organism: Medicago truncatula
Source: MapMan bin assignment (PLAZA 5.0)

Genes assigned to this bin (7):
Medtr1g044580, Medtr1g073320, Medtr1g080350, Medtr3g065370, Medtr5g078030, Medtr7g098410, Medtr8g104990

MapMan bin: External stimuli response > virus > virus movement > plasmodesmal protein (PDLP)
Identifier: 26.11.1.1
Parent bin: External stimuli response > virus > virus movement
